Organism: Schrenkiella parvula
Source: MapMan bin assignment (PLAZA 5.0)

Genes assigned to this bin (2):
- Sp1g35110
- Sp3g06170

MapMan bin: Protein modification > glycosylation > N-linked glycosylation > DPMS dolichol-phosphate-mannose synthase complex > membrane-anchor component DPMS3
Identifier: 18.1.1.2.3
Parent bin: Protein modification > glycosylation > N-linked glycosylation > DPMS dolichol-phosphate-mannose synthase complex
